Cell wall organisation > lignin > monolignol conjugation and polymerization > lignin peroxidase
Fragaria vesca, MapMan bin assignment (PLAZA 5.0)

Identifier: 21.6.2.3
Parent bin: Cell wall organisation > lignin > monolignol conjugation and polymerization

Genes assigned to this bin (2):
- FvH4_1g12490
- FvH4_2g39290
